Protein sumoylation in Digitaria exilis

Class: Protein modification. Proteins placed by automatic annotation (unreviewed entries).

Other members. Genes: HU200_064455 (A0A835A468), HU200_054831 (A0A835AF61), HU200_051766 (A0A835ARW0), HU200_026484 (A0A835C385), HU200_030568 (A0A835EQQ1), HU200_019163 (A0A835F2R4)
